# Cell wall organisation > lignin > monolignol conjugation and polymerization > p-coumaroyl-CoA:monolignol transferase (PMT)

Organism: Setaria viridis
Source: MapMan bin assignment (PLAZA 5.0)

Genes assigned to this bin (5):
LOC117847237, LOC117849775, LOC117855230, LOC117855595, LOC117858301

Identifier: 21.6.2.1
Parent bin: Cell wall organisation > lignin > monolignol conjugation and polymerization
